Minicystis-rosea (paromita98/RECONSTRUCTION-OF-GENOME-SCALE-METABOLIC-MODEL): oleate biosynthesis I (plants)
Organism: Minicystis rosea
39 reactions and 7 genes.

1. Butanoate:CoA ligase (AMP-forming), EC 6.2.1.3
   ATP + CoA + Butyrate -> H+ + AMP + PPi + Butyryl-CoA  (cytosol)
   Genes: NZ_CP016211_1_3178765_3177107 or NZ_CP016211_1_8035428_8036978
   KEGG R01176; MetaNetX MNXR106852

2. Palmitate:CoA ligase (AMP-forming), EC 6.2.1.3
   ATP + CoA + Palmitate -> H+ + AMP + PPi + Palmitoyl-CoA  (cytosol)
   Genes: NZ_CP016211_1_3178765_3177107 or NZ_CP016211_1_8035428_8036978
   KEGG R01280; MetaNetX MNXR99153

3. FACOAL140(ISO), EC 6.2.1.3
   ATP + CoA + fa1 -> AMP + PPi + fa1coa  (cytosol)
   Genes: NZ_CP016211_1_3178765_3177107 or NZ_CP016211_1_8035428_8036978

4. FACOAL150(anteiso), EC 6.2.1.3
   ATP + CoA + fa4 -> AMP + PPi + fa4coa  (cytosol)
   Genes: NZ_CP016211_1_3178765_3177107 or NZ_CP016211_1_8035428_8036978

5. FACOAL150(ISO), EC 6.2.1.3
   ATP + CoA + fa3 -> AMP + PPi + fa3coa  (cytosol)
   Genes: NZ_CP016211_1_3178765_3177107 or NZ_CP016211_1_8035428_8036978

6. FACOAL160(ISO), EC 6.2.1.3
   ATP + CoA + fa6 -> AMP + PPi + fa6coa  (cytosol)
   Genes: NZ_CP016211_1_3178765_3177107 or NZ_CP016211_1_8035428_8036978

7. FACOAL170(anteiso), EC 6.2.1.3
   ATP + CoA + fa12 -> AMP + PPi + fa12coa  (cytosol)
   Genes: NZ_CP016211_1_3178765_3177107 or NZ_CP016211_1_8035428_8036978

8. FACOAL170(ISO), EC 6.2.1.3
   ATP + CoA + fa11 -> AMP + PPi + fa11coa  (cytosol)
   Genes: NZ_CP016211_1_3178765_3177107 or NZ_CP016211_1_8035428_8036978

9. Dodecanoyl-[acyl-carrier-protein] hydrolase, EC 3.1.2.21
   H2O + Dodecanoyl-ACP -> H+ + ACP + ddca  (cytosol)
   Genes: NZ_CP016211_1_2309254_2307209 or NZ_CP016211_1_4736361_4734124 or NZ_CP016211_1_5119726_5121930 or NZ_CP016211_1_5125871_5124018 or NZ_CP016211_1_5372550_5370310
   KEGG R04014; MetaNetX MNXR108591

10. acyl-coenzyme A ligase, EC 6.2.1.3
   ATP + CoA + ddca -> H+ + AMP + PPi + Lauroyl-CoA  (cytosol)
   Genes: NZ_CP016211_1_3178765_3177107 or NZ_CP016211_1_8035428_8036978
   MetaNetX MNXR120051

11. fatty-acyl-ACP hydrolase, EC 3.1.2.14
   H2O + Decanoyl-ACP -> H+ + ACP + Decanoate  (cytosol)
   KEGG R08158; MetaNetX MNXR111735

12. fatty-acid--CoA ligase (decanoate), peroxisomal, EC 6.2.1.3
   ATP + CoA + Decanoate -> H+ + AMP + PPi + Decanoyl-CoA  (cytosol)
   Genes: NZ_CP016211_1_3178765_3177107 or NZ_CP016211_1_8035428_8036978
   MetaNetX MNXR118203

13. fatty-acyl-ACP hydrolase, EC 3.1.2.14
   H2O + Myristoyl-ACP -> H+ + ACP + Myristic acid  (cytosol)
   KEGG R08159; MetaNetX MNXR111736

14. acyl-coenzyme A ligase, EC 6.2.1.3
   ATP + CoA + Myristic acid -> H+ + AMP + PPi + Myristoyl-CoA  (cytosol)
   Genes: NZ_CP016211_1_3178765_3177107 or NZ_CP016211_1_8035428_8036978

15. fatty-acyl-ACP hydrolase, EC 3.1.2.14
   H2O + Octanoyl-ACP -> H+ + ACP + octanoate  (cytosol)
   KEGG R08157; MetaNetX MNXR111734

16. octanoyl-CoA ligase, EC 6.2.1.3
   ATP + CoA + octanoate -> H+ + AMP + PPi + Octanoyl-CoA  (cytosol)
   Genes: NZ_CP016211_1_3178765_3177107 or NZ_CP016211_1_8035428_8036978
   MetaNetX MNXR99205

17. fatty-acid-CoA ligase (decanoate transport via vectoral Co-A coupling), EC 6.2.1.3
   ATP [cytosol] + CoA [cytosol] + H+ [extracellular space] + Decanoate [extracellular space] -> 2 H+ [cytosol] + AMP [cytosol] + PPi [cytosol] + Decanoyl-CoA [cytosol]
   Genes: NZ_CP016211_1_3178765_3177107 or NZ_CP016211_1_8035428_8036978

18. fatty-acid-CoA ligase (dodecanoate transport via vectoral Co-A coupling), EC 6.2.1.3
   ATP [cytosol] + CoA [cytosol] + H+ [extracellular space] + ddca [extracellular space] -> 2 H+ [cytosol] + AMP [cytosol] + PPi [cytosol] + Lauroyl-CoA [cytosol]
   Genes: NZ_CP016211_1_3178765_3177107 or NZ_CP016211_1_8035428_8036978

19. fatty-acid-CoA ligase (tetradecanoate transport via vectoral Co-A coupling), EC 6.2.1.3
   ATP [cytosol] + CoA [cytosol] + H+ [extracellular space] + Myristic acid [extracellular space] -> 2 H+ [cytosol] + AMP [cytosol] + PPi [cytosol] + Myristoyl-CoA [cytosol]
   Genes: NZ_CP016211_1_3178765_3177107 or NZ_CP016211_1_8035428_8036978

20. fatty-acid-CoA ligase (tetradecenoate transport via vectoral Co-A coupling), EC 6.2.1.3
   ATP [cytosol] + CoA [cytosol] + H+ [extracellular space] + tetradecenoate [extracellular space] -> H+ [cytosol] + AMP [cytosol] + PPi [cytosol] + Tetradecenoyl-CoA [cytosol]
   Genes: NZ_CP016211_1_3178765_3177107 or NZ_CP016211_1_8035428_8036978

21. fatty-acid-CoA ligase (hexadecanoate transport via vectoral Co-A coupling), EC 6.2.1.3
   ATP [cytosol] + CoA [cytosol] + H+ [extracellular space] + Palmitate [extracellular space] -> 2 H+ [cytosol] + AMP [cytosol] + PPi [cytosol] + Palmitoyl-CoA [cytosol]
   Genes: NZ_CP016211_1_3178765_3177107 or NZ_CP016211_1_8035428_8036978

22. fatty-acid-CoA ligase (hexadecenoate transport via vectoral Co-A coupling), EC 6.2.1.3
   ATP [cytosol] + CoA [cytosol] + H+ [extracellular space] + hexadecenoate [extracellular space] -> H+ [cytosol] + AMP [cytosol] + PPi [cytosol] + Hexadecenoyl-CoA [cytosol]
   Genes: NZ_CP016211_1_3178765_3177107 or NZ_CP016211_1_8035428_8036978

23. fatty-acid-CoA ligase (octadecanoate transport via vectoral Co-A coupling), EC 6.2.1.3
   ATP [cytosol] + CoA [cytosol] + H+ [extracellular space] + ocdca [extracellular space] -> 2 H+ [cytosol] + AMP [cytosol] + PPi [cytosol] + strcoa [cytosol]
   Genes: NZ_CP016211_1_3178765_3177107 or NZ_CP016211_1_8035428_8036978

24. fatty-acid-CoA ligase (octadecenoate transport via vectoral Co-A coupling), EC 6.2.1.3
   ATP [cytosol] + CoA [cytosol] + H+ [extracellular space] + octadecenoate [extracellular space] -> H+ [cytosol] + AMP [cytosol] + PPi [cytosol] + Octadecenoyl-CoA [cytosol]
   Genes: NZ_CP016211_1_3178765_3177107 or NZ_CP016211_1_8035428_8036978

25. fatty-acid-CoA ligase (hexanoate transport via vectoral Co-A coupling), EC 6.2.1.3
   ATP [cytosol] + CoA [cytosol] + H+ [extracellular space] + Hexanoate [extracellular space] -> 2 H+ [cytosol] + AMP [cytosol] + PPi [cytosol] + Hexanoyl-CoA [cytosol]
   Genes: NZ_CP016211_1_3178765_3177107 or NZ_CP016211_1_8035428_8036978

26. fatty-acid-CoA ligase (octanoate transport via vectoral Co-A coupling), EC 6.2.1.3
   ATP [cytosol] + CoA [cytosol] + H+ [extracellular space] + octanoate [extracellular space] -> 2 H+ [cytosol] + AMP [cytosol] + PPi [cytosol] + Octanoyl-CoA [cytosol]
   Genes: NZ_CP016211_1_3178765_3177107 or NZ_CP016211_1_8035428_8036978

27. fatty-acid--CoA ligase (octadecynoate), EC 6.2.1.3
   ATP + CoA + octadecynoate -> AMP + PPi + Octadecynoyl-CoA  (cytosol)
   Genes: NZ_CP016211_1_3178765_3177107 or NZ_CP016211_1_8035428_8036978

28. fatty-acyl-ACP hydrolase, EC 3.1.2.14
   H2O + Octadecanoyl-ACP -> H+ + ACP + ocdca  (cytosol)

29. acyl-coenzyme A ligase, EC 6.2.1.3
   ATP + CoA + ocdca -> H+ + AMP + PPi + strcoa  (cytosol)
   Genes: NZ_CP016211_1_3178765_3177107 or NZ_CP016211_1_8035428_8036978
   MetaNetX MNXR99164

30. fatty-acid--CoA ligase (Iso-C16:1), EC 6.2.1.3
   ATP + CoA + Fatty acid (Iso-C16:1) <-> H+ + AMP + PPi + Iso-C16:1 CoA  (cytosol)
   Genes: NZ_CP016211_1_3178765_3177107 or NZ_CP016211_1_8035428_8036978

31. fatty-acid--CoA ligase (anteiso-C17:1), EC 6.2.1.3
   ATP + CoA + Fatty acid (Anteiso-C17:1) <-> H+ + AMP + PPi + Anteiso-C17:1 CoA  (cytosol)
   Genes: NZ_CP016211_1_3178765_3177107 or NZ_CP016211_1_8035428_8036978

32. fatty-acid--CoA ligase (Iso-C17:1), EC 6.2.1.3
   ATP + CoA + Fatty acid (Iso-C17:1) <-> H+ + AMP + PPi + Iso-C17:1 CoA  (cytosol)
   Genes: NZ_CP016211_1_3178765_3177107 or NZ_CP016211_1_8035428_8036978

33. fatty-acid--CoA ligase (Iso-C14:0), EC 6.2.1.3
   ATP + CoA + fa1 -> AMP + PPi + Iso-C14:0 CoA  (cytosol)
   Genes: NZ_CP016211_1_3178765_3177107 or NZ_CP016211_1_8035428_8036978

34. fatty-acid--CoA ligase (anteiso-C15:0), EC 6.2.1.3
   ATP + CoA + fa4 -> AMP + PPi + Anteiso-C15:0 CoA  (cytosol)
   Genes: NZ_CP016211_1_3178765_3177107 or NZ_CP016211_1_8035428_8036978

35. fatty-acid--CoA ligase (Iso-C15:0), EC 6.2.1.3
   ATP + CoA + fa3 -> AMP + PPi + Iso-C15:0 CoA  (cytosol)
   Genes: NZ_CP016211_1_3178765_3177107 or NZ_CP016211_1_8035428_8036978

36. fatty-acid--CoA ligase (Iso-C16:0), EC 6.2.1.3
   ATP + CoA + fa6 -> AMP + PPi + Iso-C16:0 CoA  (cytosol)
   Genes: NZ_CP016211_1_3178765_3177107 or NZ_CP016211_1_8035428_8036978

37. fatty-acid--CoA ligase (Iso-C17:0), EC 6.2.1.3
   ATP + CoA + fa11 -> AMP + PPi + Iso-C17:0 CoA  (cytosol)
   Genes: NZ_CP016211_1_3178765_3177107 or NZ_CP016211_1_8035428_8036978

38. acyl coa transferase (c18:1(c9)), EC 6.2.1.3
   ATP + CoA + Oleate -> H+ + AMP + PPi + cis-octadec-9-enoyl-coa  (cytosol)
   Genes: NZ_CP016211_1_3178765_3177107 or NZ_CP016211_1_8035428_8036978
   MetaNetX MNXR122919

39. RXN-9548, EC 3.1.2.14
   H2O + Stearoyl-[acyl-carrier protein] -> H+ + ACP + ocdca  (cytosol)

Genes: NZ_CP016211_1_3178765_3177107, NZ_CP016211_1_8035428_8036978, NZ_CP016211_1_2309254_2307209, NZ_CP016211_1_4736361_4734124, NZ_CP016211_1_5119726_5121930, NZ_CP016211_1_5125871_5124018, NZ_CP016211_1_5372550_5370310